A KEGG organism pathway
Organism: Alteromonas australica H 17 (Prokaryotes > Bacteria > other Gammaproteobacteria > Alteromonas)
The steps and any description are KEGG's general ones. This genome's genes are matched to them by orthology.

Reaction sequence 1:
(1) Chorismate <=> 4-Hydroxybenzoate. 4-Hydroxybenzoate + Pyruvate <=> Chorismate (R01302, EC 4.1.3.40). Catalysed by chorismate lyase: EP13_00355.
(2) 4-Hydroxybenzoate + all-trans-Polyprenyl diphosphate => 4-Hydroxy-3-polyprenylbenzoate. all-trans-Polyprenyl diphosphate + 4-Hydroxybenzoate <=> 4-Hydroxy-3-polyprenylbenzoate + Diphosphate (R05000, EC 2.5.1.39). Catalysed by 4-hydroxybenzoate polyprenyltransferase: ubiA (EP13_00360).
(3) 4-Hydroxy-3-polyprenylbenzoate => 2-Polyprenylphenol. 2-Polyprenylphenol + CO2 <=> 4-Hydroxy-3-polyprenylbenzoate (R04985, EC 4.1.1.98). Catalysed by 4-hydroxy-3-polyprenylbenzoate decarboxylase: EP13_16790; flavin prenyltransferase: EP13_01050.
(4) 2-Polyprenylphenol => 2-Polyprenyl-6-hydroxyphenol. 2-Polyprenylphenol + NADPH + H+ + Oxygen <=> 2-Polyprenyl-6-hydroxyphenol + NADP+ + H2O (R08768, EC 1.14.13.240). Catalysed by 2-polyprenylphenol 6-hydroxylase: EP13_14080.
(5) 2-Polyprenyl-6-hydroxyphenol => 2-Polyprenyl-6-methoxyphenol. 2-Polyprenyl-6-hydroxyphenol + S-Adenosyl-L-methionine <=> 2-Polyprenyl-6-methoxyphenol + S-Adenosyl-L-homocysteine (R08769, EC 2.1.1.222). Catalysed by 2-polyprenyl-6-hydroxyphenyl methylase / 3-demethylubiquinone-9 3-methyltransferase: EP13_10545, EP13_17460.
(6) 2-Polyprenyl-6-methoxyphenol => 2-Methoxy-6-all-trans-polyprenyl-1,4-benzoquinol. 2-Polyprenyl-6-methoxyphenol + Oxygen <=> 2-Methoxy-6-all-trans-polyprenyl-1,4-benzoquinol + H2O (R12658, EC 1.14.13.-). Catalysed by 2-octaprenyl-6-methoxyphenol hydroxylase: EP13_14085.
(7) 2-Methoxy-6-all-trans-polyprenyl-1,4-benzoquinol => 5-Methoxy-2-methyl-3-(all-trans-polyprenyl)benzene-1,4-diol. S-Adenosyl-L-methionine + 2-Methoxy-6-all-trans-polyprenyl-1,4-benzoquinol <=> S-Adenosyl-L-homocysteine + 5-Methoxy-2-methyl-3-(all-trans-polyprenyl)benzene-1,4-diol (R09737, EC 2.1.1.201). Catalysed by demethylmenaquinone methyltransferase / 2-methoxy-6-polyprenyl-1,4-benzoquinol methylase: ubiE (EP13_16885).
(8) 5-Methoxy-2-methyl-3-(all-trans-polyprenyl)benzene-1,4-diol => 3-Demethylubiquinol. 5-Methoxy-2-methyl-3-(all-trans-polyprenyl)benzene-1,4-diol + Reduced acceptor + Oxygen <=> 3-Demethylubiquinol + Acceptor + H2O (R12067, EC 1.14.99.60). Catalysed by 3-demethoxyubiquinol 3-hydroxylase: ubiF (EP13_07525).
(9) 3-Demethylubiquinol => Ubiquinol. S-Adenosyl-L-methionine + 3-Demethylubiquinol <=> S-Adenosyl-L-homocysteine + Ubiquinol (R12657, EC 2.1.1.64). Catalysed by 2-polyprenyl-6-hydroxyphenyl methylase / 3-demethylubiquinone-9 3-methyltransferase: EP13_10545, EP13_17460.

Further reactions:
* Demethylmenaquinol => Menaquinol. Demethylmenaquinol + S-Adenosyl-L-methionine <=> Menaquinol + S-Adenosyl-L-homocysteine (R09736, EC 2.1.1.163). Catalysed by demethylmenaquinone methyltransferase / 2-methoxy-6-polyprenyl-1,4-benzoquinol methylase: ubiE.
* Phylloquinone => Phylloquinol. Phylloquinone + NADH + H+ <=> Phylloquinol + NAD+ (R03816, EC 1.6.5.2). Catalysed by NAD(P)H dehydrogenase (quinone): EP13_10640.
* Links 2-Polyprenyl-3-methyl-6-methoxy-1,4-benzoquinone and 2-Polyprenyl-3-methyl-5-hydroxy-6-methoxy-1,4-benzoquinone. 2-Polyprenyl-3-methyl-6-methoxy-1,4-benzoquinone + Reduced acceptor + Oxygen <=> 2-Polyprenyl-3-methyl-5-hydroxy-6-methoxy-1,4-benzoquinone + Acceptor + H2O (R08775, EC 1.14.13.-). Catalysed by 3-demethoxyubiquinol 3-hydroxylase: ubiF.
* Menaquinone => Menaquinol. Menaquinone + H+ + NADH <=> Menaquinol + NAD+ (R02964, EC 1.6.5.2). Catalysed by NAD(P)H dehydrogenase (quinone): EP13_10640.
* 3-(4-Hydroxyphenyl)pyruvate => Homogentisate. 3-(4-Hydroxyphenyl)pyruvate + Oxygen <=> Homogentisate + CO2 (R02521, EC 1.13.11.27). Catalysed by 4-hydroxyphenylpyruvate dioxygenase: EP13_07825.
* 2-Polyprenyl-6-methoxyphenol + Oxygen <=> 2-Polyprenyl-6-methoxy-1,4-benzoquinone + H2O (R08773, EC 1.14.13.-). Catalysed by 2-octaprenyl-6-methoxyphenol hydroxylase: EP13_14085.
* 2-Polyprenyl-6-methoxy-1,4-benzoquinone + S-Adenosyl-L-methionine <=> 2-Polyprenyl-3-methyl-6-methoxy-1,4-benzoquinone + S-Adenosyl-L-homocysteine (R08774). Catalysed by demethylmenaquinone methyltransferase / 2-methoxy-6-polyprenyl-1,4-benzoquinol methylase: ubiE.

The pathway described above: Ubiquinone and other terpenoid-quinone biosynthesis - Alteromonas australica H 17
KEGG pathway aal00130
Class: Metabolism > Metabolism of cofactors and vitamins

Modules complete in this genome:
* Ubiquinone biosynthesis, prokaryotes, chorismate (+ polyprenyl-PP) => ubiquinol (M00117)
